Organism: Ephemeroptericola cinctiostellae. Proteins placed by automatic annotation (unreviewed entries).

Sub-pathway: L-serine from 3-phospho-D-glycerate
Step 2 of 3: phosphoserine transaminase (EC 2.6.1.52). Genes: serC (DTO96_100327, A0A345D8C9)
  O-phospho-L-serine + 2-oxoglutarate = 3-phosphooxypyruvate + L-glutamate [RHEA:14329]
  4-(phosphooxy)-L-threonine + 2-oxoglutarate = (R)-3-hydroxy-2-oxo-4-phosphooxybutanoate + L-glutamate [RHEA:16573]
Step 3 of 3: phosphoserine phosphatase (EC 3.1.3.3). Genes: serB (DTO96_102340, A0A345DDZ7)
  O-phospho-D-serine + H2O = D-serine + phosphate [RHEA:24873]
  O-phospho-L-serine + H2O = L-serine + phosphate [RHEA:21208]

Pathway: L-serine biosynthesis (amino-acid biosynthesis) in Ephemeroptericola cinctiostellae.
